Lipoprotein biosynthesis (N-acyl transfer) in Alkalispirochaeta alkalica

Class: Protein modification. Proteins placed by automatic annotation (unreviewed entries).

Member: apolipoprotein N-acyltransferase (EC 2.3.1.269). Genes: lnt (AU468_07275, A0A2S4JR93), lnt (AU468_05410, A0A2S4JUU6), lnt (AU468_05440, A0A2S4JUY3)
  N-terminal S-1,2-diacyl-sn-glyceryl-L-cysteinyl-[lipoprotein] + a glycerophospholipid = N-acyl-S-1,2-diacyl-sn-glyceryl-L-cysteinyl-[lipoprotein] + a 2-acyl-sn-glycero-3-phospholipid + H(+) [RHEA:48228]
